L-alanine biosynthesis I in Minicystis rosea
Subsystem of Minicystis-rosea (paromita98/RECONSTRUCTION-OF-GENOME-SCALE-METABOLIC-MODEL), a genome-scale metabolic model of Minicystis rosea. It holds 4 reactions.

reaction | equation | compartment | EC | gene rule | PMID
L-Leucine:2-oxoglutarate aminotransferase | 2-Oxoglutarate + L-Leucine ⇌ L-Glutamate + 4MOP | cytosol | 2.6.1.42 | - | -
L-Valine:2-oxoglutarate aminotransferase | 2-Oxoglutarate + L-Valine ⇌ L-Glutamate + 3-Methyl-2-oxobutanoate | cytosol | 2.6.1.42 | - | -
L-Isoleucine:2-oxoglutarate aminotransferase | 2-Oxoglutarate + L-Isoleucine ⇌ L-Glutamate + 3MOP | cytosol | 2.6.1.42 | - | -
L-Valine:pyruvate aminotransferase | Pyruvate + L-Valine ⇌ L-Alanine + 3-Methyl-2-oxobutanoate | cytosol | 2.6.1.66 | - | -